Phosphoenolpyruvate Carboxykinase Deficiency 1 (PEPCK1) (SMP0120843, PW122104)

Organism: Rattus norvegicus
Category: Metabolite Pathway / Disease
Propagated by homology from SMP0000560

Summary:
Phosphoenolpyruvate Carboxykinase Deficiency 1 (PEPCK1), also called Phosphoenolpyruvate carboxykinase-1 (PCK1) deficiency, Phosphopyruvate carboxylase deficiency, Phosphoenolpyruvate carboxylase deficiency, Phosphoenolpyruvate carboxykinase deficiency, or PEP carboxykinase deficiency, is a rare inborn error of metabolism (IEM) and an autosomal recessive disorder of gluconeogenesis caused by a deficient PEPCK1 enzyme. PEPCK1 catalyzes the conversion of amino acids into sugars, mainly glucose, which is important in preventing hypoglycemia. This disorder is characterized by a large accumulation of lactic acid in the blood. Symptoms of the disorder include hepatomegaly, failure to thrive and liver failure, depending on the severity of the case. Treatment including heavy carbohydrates and fasting is very effective. It is estimated that Phosphoenolpyruvate Carboxykinase Deficiency 1 has only affected 10 individuals around the world according to medical literature.

Proteins:
Malate dehydrogenase, mitochondrial (Mdh2, Q6GSM4); Phosphoglycerate mutase 1 (Pgam1, Q6P0K6); Alpha-enolase (Eno1, Q6P504); Phosphoenolpyruvate carboxykinase, cytosolic [GTP] (Pck1, P07379); Solute carrier family 2, facilitated glucose transporter member 2 (Slc2a2, Q6LE98); Hexokinase-2 (Hk2, Q9QWR1); Aldose 1-epimerase (Galm, Q66HG4); Glucose-6-phosphate isomerase (Gpi, Q6P6V0); Glucose-6-phosphatase (G6pc, Q5FVC9); Phosphoglycerate mutase 2 (Pgam2, P16290); Triosephosphate isomerase (Tpi1, Q6P793); Glyceraldehyde-3-phosphate dehydrogenase (Gapdh, Q9QWU4); Phosphoglucomutase-1 (Pgm1, P38652); Fructose-1,6-bisphosphatase 1 (Fbp1, Q64594); Pantothenate kinase 4 (Pank4, Q923S8); Fructose-bisphosphate aldolase A (Aldoa, Q63038); Mitochondrial pyruvate carrier 1 (Mpc1, P63031); Mitochondrial 2-oxoglutarate/malate carrier protein (Slc25a11, P97700)

Metabolites:
2,3-Diphosphoglyceric acid; 2-Phospho-D-glyceric acid; 3-Phosphoglyceric acid; Adenosine diphosphate; Adenosine triphosphate; Carbon dioxide; D-Glucose; D-Glyceraldehyde 3-phosphate; Dihydroxyacetone phosphate; Fructose 1,6-bisphosphate; Fructose 6-phosphate; Glucose 1-phosphate; Glucose 6-phosphate; Glyceric acid 1,3-biphosphate; Guanosine diphosphate; Guanosine triphosphate; Hydrogen Ion; Hydrogen carbonate; L-Lactic acid; Malic acid; NAD; NADH; Oxalacetic acid; Oxoglutaric acid; Phosphate; Phosphoenolpyruvic acid; Phosphoric acid; Pyruvic acid; Water; α-D-Glucose; β-D-Glucose; β-D-Glucose 6-phosphate

Reactions and transport:
1. Transport: Malic acid [Mitochondrial Matrix] + Oxoglutaric acid [Mitochondrial Intermembrane Space] => Malic acid [Mitochondrial Intermembrane Space] + Oxoglutaric acid [Mitochondrial Matrix]; transporter: Mitochondrial 2-oxoglutarate/malate carrier protein (Slc25a11)
2. NAD [Mitochondrion] + Malic acid [Mitochondrion] <=> Oxalacetic acid [Cytosol] + Hydrogen Ion [Cytosol] + NADH [Cytosol]; catalysed by Malate dehydrogenase, mitochondrial (Mdh2) in Cytosol; EC 1.1.1.37
3. Oxalacetic acid + Guanosine triphosphate <=> Guanosine diphosphate + Carbon dioxide + Phosphoenolpyruvic acid; catalysed by Phosphoenolpyruvate carboxykinase, cytosolic [GTP] (Pck1); EC 4.1.1.32; in Cytosol
4. Transport: Phosphoenolpyruvic acid [Cytosol] => Phosphoenolpyruvic acid [Mitochondrial Matrix]
5. Transport: Phosphate [Endoplasmic Reticulum] => Phosphate [Cytosol]
6. Fructose 1,6-bisphosphate <=> Dihydroxyacetone phosphate + D-Glyceraldehyde 3-phosphate; catalysed by Fructose-bisphosphate aldolase A (Aldoa); EC 4.1.2.13; in Cytosol
7. Dihydroxyacetone phosphate <=> D-Glyceraldehyde 3-phosphate; catalysed by Triosephosphate isomerase (Tpi1); EC 5.3.1.1; in Cytosol
8. NAD + Phosphoric acid + D-Glyceraldehyde 3-phosphate <=> NADH + Glyceric acid 1,3-biphosphate; catalysed by Glyceraldehyde-3-phosphate dehydrogenase (Gapdh); in Cytosol
9. Glyceric acid 1,3-biphosphate <=> 2,3-Diphosphoglyceric acid; catalysed by Bisphosphoglycerate mutase (Pgam2); in Cytosol
10. 2,3-Diphosphoglyceric acid + Water <=> Phosphate + 3-Phosphoglyceric acid; catalysed by Bisphosphoglycerate mutase (Pgam2); in Cytosol
11. Adenosine triphosphate + 3-Phosphoglyceric acid => Adenosine diphosphate + Glyceric acid 1,3-biphosphate; catalysed by Pantothenate kinase 1 (Pank4); EC 2.7.1.33; in Cytosol
12. 3-Phosphoglyceric acid <=> 2-Phospho-D-glyceric acid; catalysed by Phosphoglycerate mutase 2 (Pgam2); in Cytosol
13. 2-Phospho-D-glyceric acid <=> Phosphoenolpyruvic acid + Water; catalysed by Alpha-enolase (Eno1); EC 4.2.1.11; in Cytosol
14. 2,3-Diphosphoglyceric acid + Water <=> Phosphate + 3-Phosphoglyceric acid; catalysed by Phosphoglycerate mutase 1 (Pgam1); in Cytosol
15. Fructose 1,6-bisphosphate + Water => Phosphate + Fructose 6-phosphate; catalysed by Fructose-1,6-bisphosphatase 1 (Fbp1); EC 3.1.3.11; in Cytosol
16. Fructose 6-phosphate <=> Glucose 6-phosphate; catalysed by Glucose-6-phosphate isomerase (Gpi); EC 5.3.1.9; in Cytosol
17. Transport: Glucose 6-phosphate [Cytosol] => Glucose 6-phosphate [Endoplasmic Reticulum]
18. Glucose 6-phosphate + Water <=> Phosphate + D-Glucose; catalysed by Glucose-6-phosphatase (G6pc); EC 3.1.3.9; in Cytosol
19. Transport: D-Glucose [Cytosol] => D-Glucose; transporter: Solute carrier family 2, facilitated glucose transporter member 2 (Slc2a2)
20. NAD + L-Lactic acid <=> Pyruvic acid + Hydrogen Ion + NADH; EC 1.1.1.27; in Cytosol
21. Transport: Pyruvic acid [Cytosol] => Pyruvic acid [Mitochondrial Matrix]; transporter: Mitochondrial pyruvate carrier 1 (Mpc1)
22. Adenosine triphosphate + Hydrogen carbonate + Pyruvic acid => Adenosine diphosphate + Phosphate + Oxalacetic acid; catalysed by Pyruvate carboxylase, mitochondrial; EC 6.4.1.1; in Mitochondrion
23. Glucose 1-phosphate + Water => Phosphate + D-Glucose; catalysed by Glucose-6-phosphatase (G6pc); EC 3.1.3.9; in Cytosol
24. α-D-Glucose <=> β-D-Glucose; catalysed by Aldose 1-epimerase (Galm); EC 5.1.3.3; in Cytosol
25. Adenosine triphosphate + β-D-Glucose => Adenosine diphosphate + β-D-Glucose 6-phosphate; catalysed by Hexokinase-2 (Hk2); EC 2.7.1.1; in Cytosol
26. β-D-Glucose 6-phosphate <=> Fructose 6-phosphate; catalysed by Glucose-6-phosphate isomerase (Gpi); EC 5.3.1.9; in Cytosol
27. Glucose 1-phosphate <=> Glucose 6-phosphate; catalysed by Phosphoglucomutase-1 (Pgm1); EC 5.4.2.2; in Cytosol
28. Adenosine triphosphate + α-D-Glucose => Glucose 6-phosphate + Adenosine diphosphate; catalysed by Hexokinase-2 (Hk2); EC 2.7.1.1; in Cytosol

Linked pathways:
Thiamine Metabolism (SMP0000076) via D-Glyceraldehyde 3-phosphate, Phosphoenolpyruvic acid; Pentose Phosphate Pathway (SMP0000031) via D-Glucose, D-Glyceraldehyde 3-phosphate; Glycerolipid Metabolism (SMP0000039) via D-Glyceraldehyde 3-phosphate, 3-Phosphoglyceric acid; Galactose Metabolism (SMP0000043) via D-Glucose, D-Glyceraldehyde 3-phosphate; Alanine Metabolism (SMP0000055) via Pyruvic acid; Starch and Sucrose Metabolism (SMP0000058) via Glucose 1-phosphate; Aspartate Metabolism (SMP0000067) via Pyruvic acid; Fructose and Mannose Degradation (SMP0000064) via D-Glyceraldehyde 3-phosphate, Fructose 6-phosphate; Pyruvate Metabolism (SMP0000060) via Pyruvic acid; Phenylalanine and Tyrosine Metabolism (SMP0000008) via Phosphoenolpyruvic acid; Tyrosine Metabolism (SMP0000006) via Pyruvic acid; Nucleotide Sugars Metabolism (SMP0000010) via Glucose 1-phosphate; Propanoate Metabolism (SMP0000016) via L-Lactic acid; Pantothenate and CoA Biosynthesis (SMP0000027) via Pyruvic acid

References:
PMID 3089795, PMID 7860767, PMID 8198588, PMID 8865366, PMID 8224913, PMID 22673903, PMID 15489334, PMID 19343716, PMID 1897984, PMID 7873617, PMID 7622509, PMID 2847161, PMID 1846613, PMID 7589895